Type VI secretion system in Azorhizobium caulinodans ORS 571

Genome GCF_000010525.1 (Alphaproteobacteria); 15 of 25 orthologous groups present.

- TssA, Type VI secretion system cap component TssA/VasJ/EvfE, contains ImpA_N domain (COG3515): AZC_RS13430 (WP_043879341.1, 381 aa)
- TssB, Type VI secretion system sheath component TssB/VipA/Hcp2 (COG3516): AZC_RS13435 (WP_012171123.1, 170 aa)
- TssC, Type VI secretion system sheath component TssC/VipB (COG3517): AZC_RS13440 (WP_012171124.1, 494 aa), AZC_RS13445 (WP_012171125.1, 526 aa)
- TssD, Type VI secretion system tube protein TssD/Hcp (COG3157): AZC_RS01390 (WP_012168806.1, 158 aa), AZC_RS13385 (WP_043879338.1, 158 aa), AZC_RS13395 (WP_012171115.1, 158 aa)
- TssE, Type VI secretion system baseplate component TssE (COG3518): AZC_RS13455 (WP_012171127.1, 150 aa)
- TssF, Type VI secretion system baseplate component TssF/VasA (COG3519): AZC_RS13460 (WP_012171128.1, 607 aa)
- TssG, Type VI secretion system baseplate component TssG (COG3520): AZC_RS13465 (WP_043879342.1, 365 aa)
- TssI, Type VI secretion system spike component VgrG/TssI (COG3501): AZC_RS13400 (WP_012171116.1, 680 aa)
- TssJ, Type VI secretion system outer membrane lipoprotein TssJ/VasD/EvfM/SciN (COG3521): AZC_RS13365 (WP_158304115.1, 190 aa)
- TssK, Type VI secretion system baseplate component TssK/ImpJ/VasE (COG3522): AZC_RS13415 (WP_012171119.1, 444 aa)
- TssL, Type VI secretion system membrane component TssL/VasF/DotU (COG3455): AZC_RS13420 (WP_043879339.1, 464 aa)
- TssM, Type VI secretion system membrane component TssM/ImcF/VasK (COG3523): AZC_RS13425 (WP_043879340.1, 1178 aa)
- Fha1, Type VI secretion system component, contains N-terminal FHA domain (COG3456): AZC_RS13410 (WP_012171118.1, 391 aa)
- PAAR, Type VI secretion system tip component, contains N-terminal Pro-Ala-Ala-Arg (PAAR) domain (COG4104): AZC_RS13375 (WP_043879337.1, 127 aa)
- TagJ, Type VI secretion system component TagJ/ImpE (COG4455): AZC_RS13450 (WP_012171126.1, 266 aa)
Not found in this genome: TssN (COG6047), TssO (COG6048), TagF (COG3913), TagO (COG6040), Tai4 (COG6045), Tsi6 (COG6042), Tsi6 (COG6043), TsiV (COG6046), Tae4 (COG6044), VasL (COG6041)
